Organism: Solanum tuberosum
Source: MapMan bin assignment (Mercator4 v7, UniTato)

Genes assigned to this bin (1):
- Soltu.DM.07G028660

MapMan bin: 10 > 6 > 1 > 2
Identifier: 10.6.1.2
Parent bin: 10 > 6 > 1
